Pathway: Biosynthesis of various plant secondary metabolites - Raja brachyura (blonde ray)
KEGG pathway rbra00999
Organism: Raja brachyura (blonde ray)
Projected from a reference pathway through KEGG orthologs, so not all of it need apply to this organism.
Only part of this genome's gene assignments is listed here.
Class: Metabolism > Biosynthesis of other secondary metabolites

Reactions:
* L-Methionine => S-Adenosyl-L-methionine. Orthophosphate + Diphosphate + S-Adenosyl-L-methionine <=> ATP + L-Methionine + H2O (R00177, EC 2.5.1.6). Catalysed by S-adenosylmethionine synthetase: mat2ab (145384029), LOC145384743 (145384743).
